Phosphatidylethanolamine biosynthesis in Faucicola atlantae

Class: Phospholipid metabolism. Proteins placed by automatic annotation (unreviewed entries).

Sub-pathway: phosphatidylethanolamine from CDP-diacylglycerol
Step 2 of 2: phosphatidylserine decarboxylase (EC 4.1.1.65). Genes: psd (A9306_07780, A0A1B8QEN7)
  a 1,2-diacyl-sn-glycero-3-phospho-L-serine + H(+) = a 1,2-diacyl-sn-glycero-3-phosphoethanolamine + CO2 [RHEA:20828]
